# Bisphosphoglycerate mutase (BPGM, UniProt Q3T014)

Organism: Bos taurus
EC: 5.4.2.4; 5.4.2.11
Copies in the complex: 2

## Reactions catalysed
Glyceric acid 1,3-biphosphate <=> 2,3-Diphosphoglyceric acid
2,3-Diphosphoglyceric acid + Water <=> 3-Phosphoglyceric acid + Phosphate

## Function
Plays a major role in regulating hemoglobin oxygen affinity by controlling the levels of its allosteric effector 2,3-bisphosphoglycerate (2,3-BPG). Also exhibits mutase (EC 5.4.2.11) activity.